Organism: Manihot esculenta
Source: MapMan bin assignment (MapMan store resource 540)

Genes assigned to this bin (2):
- LOC110601755 (protein ALWAYS EARLY 3)
- LOC110622629 (protein ALWAYS EARLY 2)

MapMan bin: Cell division > cell cycle organisation > cell cycle control > MuvB/DREAM regulatory complexes > component ALY
Identifier: 13.2.1.9.1
Parent bin: Cell division > cell cycle organisation > cell cycle control > MuvB/DREAM regulatory complexes
